EMBL GEMs Alteribacillus persepolensis DSM 21632: genome-scale metabolic model of Alteribacillus persepolensis DSM 21632
Built automatically with CarveMe from the RefSeq genome (Machado et al. 2018, PMID 30192979).

The model has 1514 reactions, 1092 metabolites and 781 genes. Metabolites by compartment: cytosol 798, extracellular space 149, periplasm 145.
The model file names no subsystems; reactions are grouped by the subsystem or pathway that their identifiers have in BiGG, VMH, KEGG or MetaCyc, so a group may be only a fragment of its pathway.

Subsystems (reactions, genes):
- Exchange and demand reactions: 151, 0
- Cell Envelope Biosynthesis: 116, 39
- Transport, Inner Membrane: 100, 27
- Cofactor and Prosthetic Group Biosynthesis: 100, 103
- Glycerophospholipid metabolism: 98, 12
- Alternate Carbon Metabolism: 90, 66
- Nucleotide Salvage Pathway: 78, 39
- Transport: 76, 67
- Transport, Outer Membrane Porin: 58, 2
- Membrane Lipid Metabolism: 49, 29
- Transport, extracellular: 35, 31
- Arginine and proline metabolism: 26, 26
- Amino acids and related molecules: 25, 21
- Methionine Metabolism: 23, 16
- Inorganic Ion Transport and Metabolism: 23, 12
- Glycolysis / Gluconeogenesis: 21, 28
- Reactions with no subsystem: 20, 19
- Tyrosine, Tryptophan, and Phenylalanine Metabolism: 20, 23
- Valine, leucine, and isoleucine metabolism: 19, 19
- Aromatic Compounds Degradation, Toluene Pathway: 17, 8
- Purine and Pyrimidine Biosynthesis: 17, 18
- Oxidative Phosphorylation: 15, 18
- Cysteine Metabolism: 14, 15
- Threonine and Lysine Metabolism: 14, 19
- Aromatic Compound degradation: 13, 6
- Transport, Outer Membrane: 12, 2
- Folate Metabolism: 12, 13
- Citric Acid Cycle: 11, 16
- Pyruvate metabolism: 10, 10
- Histidine metabolism: 10, 11
- Glycine and Serine Metabolism: 10, 12
- Vitamins and Cofactor Biosynthesis: 9, 7
- Carbohydrates and related molecules: 9, 12
- Aromatic Compounds Degradation, B Ketoadipate pathway: 7, 6
- Alanine and Aspartate Metabolism: 7, 11
- Valine, leucine and isoleucine degradation: 7, 9
- Pentose phosphate pathway: 7, 7
- Anaplerotic Reactions: 7, 8
- Nucleotides and nucleic acids: 7, 5
- Tyrosine metabolism: 6, 5
- 4 hydroxyphenylacetate catabolism: 6, 4
- Lipids: 6, 7
- Murein Recycling: 5, 2
- Lysine metabolism: 5, 3
- Membrane bioenergetics: 5, 10
- Glutamate metabolism: 5, 9
- Nitrogen metabolism: 5, 1
- Nucleotide Metabolism: 4, 4
- Amino Acid Metabolism: 4, 3
- Methylglyoxal Metabolism: 4, 5
- Butanoate metabolism: 4, 3
- Coenzymes and prosthetic groups: 4, 5
- Fatty acid activation: 4, 5
- Phosphate and sulfur: 4, 2
- Glyoxylate and dicarboxylate metabolism: 4, 8
- Murein Biosynthesis: 4, 4
- Glycolysis: 3, 1
- Aromatic Acid Breakdown: 3, 4
- Fatty Acid Degradation: 3, 11
- Lysine biosynthesis: 3, 2
- Sulfur metabolism: 3, 2
- Pyrimidine metabolism: 3, 3
- Glyoxylate Metabolism: 3, 2
- TCA cycle: 3, 8
- Propanoate metabolism: 2, 5
- Nucleotides: 2, 2
- Thiamine metabolism: 2, 1
- Glycerolipid metabolism: 2, 4
- Glycine, serine and threonine metabolism: 2, 5
- Alternate Carbon and Nitrogen source, Amines and Polyamines Metabolism: 2, 3
- Other Amino Acid Metabolism: 2, 1
- Folate biosynthesis: 2, 2
- Pyrimidine catabolism: 2, 1
- Riboflavin metabolism: 2, 4
- Fructose and mannose metabolism: 2, 4
- Galactose metabolism: 2, 0
- Putative Transporters: 2, 1
- Central Metabolism: 2, 7
- NAD Metabolism: 2, 3
- Biomass and maintenance functions: 2, 3
- Gluconeogenesis: 2, 0
- Glycine, serine, alanine, and threonine metabolism: 2, 1
- Benzoate degradation: 1, 3
- Urea cycle and metabolism of amino groups: 1, 1
- Alternate Carbon, Butanediol Metabolism: 1, 3
- Pyruvate Met: 1, 1
- Purine metabolism (De novo): 1, 2
- Stickland Reaction: 1, 1
- Redox Metabolism: 1, 3
- Methane metabolism: 1, 2
- Energy Metabolism: 1, 0
- Respiratory chain: 1, 0
- One carbon pool by folate: 1, 1
- Glutathione metabolism: 1, 1
- Terpenoid backbone biosynthesis: 1, 1
- ICIT transport: 1, 1
- Channel-type facilitator: 1, 6
- Starch and sucrose metabolism: 1, 2
- Photosynthesis: 1, 2
- Inositol phosphate metabolism: 1, 1
- 1 2 Propanediol Catabolism: 1, 1
- Inositol Metabolism: 1, 1
- Nicotinate and nicotinamide metabolism: 1, 1
- Purine metabolism: 1, 1
- Other: 1, 0
- Fatty Acid Metabolism: 1, 0
- Respiration: 1, 1
- Starch metabolism: 1, 1
- Secondary transporters: 1, 1
- Oxidoreduction of electron transfer metabolites: 1, 1
- SUCC transport: 1, 1
- SUC transport: 1, 0
- Cofactor and Prosthetic Group Metabolism: 1, 6
- Aminosugar metabolism: 1, 0

Biomass reaction Biomass reaction: 0.000215957 10-Formyltetrahydrofolate + 0.497466 L-Alanine + 0.000215957 S-Adenosyl-L-methionine + 0.286451 L-Arginine + 0.233442 L-Asparagine + 0.233442 L-Aspartate + 52.4155 ATP + 0.00504062 Calcium + 0.00504062 Chloride + 0.000557809 Coenzyme A + 9.68419e-05 Co2+ + 0.129292 CTP + 0.000686609 Cu2+ + 0.0886878 L-Cysteine + 0.0253397 DATP + 0.0261638 DCTP + 0.0261638 DGTP + 0.0253397 DTTP + 0.000215957 Flavin adenine dinucleotide oxidized + 0.00650293 Fe2+ + 0.00756142 Fe3+ + 0.254849 L-Glutamine + 0.254849 L-Glutamate + 0.59329 Glycine + 0.208303 GTP + 47.0666 H2O + 0.0917461 L-Histidine + 0.281354 L-Isoleucine + 0.189029 Potassium + 0.436303 L-Leucine + 0.332324 L-Lysine + 0.148832 L-Methionine + 0.00840103 Magnesium + 0.000215957 5,10-Methylenetetrahydrofolate + 0.000669178 Mn2+ + 9.68419e-05 Menaquinol 8 + 0.00177318 Nicotinamide adenine dinucleotide + 0.000432883 Nicotinamide adenine dinucleotide phosphate + 0.179414 L-Phenylalanine + 0.214074 L-Proline + 0.000215957 Pyridoxal 5'-phosphate + 0.000215957 Riboflavin + 0.208977 L-Serine + 0.004201 Sulfate + 0.000215957 5,6,7,8-Tetrahydrofolate + 0.000215957 Thiamine diphosphate + 0.245675 L-Threonine + 0.0550478 L-Tryptophan + 0.133541 L-Tyrosine + 0.0968419 Undecaprenyl-diphospho-N-acetylmuramoyl-(N-acetylglucosamine)-L-ala-D-glu-meso-2,6-diaminopimeloyl-D-ala-D-ala + 0.139553 UTP + 0.409798 L-Valine + 0.000330231 Zinc => 52.2462 ADP + 52.2462 H+ + 52.242 Phosphate + 0.749462 Diphosphate